Pantothenate and CoA biosynthesis in Panthera pardus
Subsystem of 9691 (GEMsforTrophicLevels), a genome-scale metabolic model of Panthera pardus. It holds 20 reactions and 14 genes.

1. HMR_4715, EC 2.7.1.33, 2.7.1.34
   ATP + pantetheine => ADP + H+ + phosphopantetheine  (mitochondria)
   Genes: PANK1 or PANK3 or LOC109274755 or PANK4
   Evidence: PMID 13163064, 15105273, 15659606

2. HMR_4499, EC 3.1.4.14
   H+ + mitoApo-[ACP] + phosphopantetheine => H2O + mitoACP  (mitochondria)
   Evidence: PMID 5553404, 5671058

3. HMR_4734, EC 2.7.7.3
   ATP + H+ + phosphopantetheine => dephospho-CoA + PPi  (mitochondria)
   Genes: COASY
   Evidence: PMID 11923312, 11994049, 13163064, 15893380

4. HMR_4058, EC 2.7.1.24
   ATP + dephospho-CoA => ADP + CoA + H+  (mitochondria)
   Genes: COASY
   Evidence: PMID 11923312, 11994049, 13163064, 15893380

5. HMR_4731, EC 2.7.1.33
   (R)-4-phosphopantothenoyl-cysteine + ADP + H+ <=> ATP + N-pantothenoylcysteine  (mitochondria)
   Genes: PANK1 or PANK3 or LOC109274755 or PANK4
   Evidence: PMID 10625688, 13630913, 15105273, 15659606, 16040613

6. HMR_4733, EC 4.1.1.36
   (R)-4-phosphopantothenoyl-cysteine + H+ => CO2 + phosphopantetheine  (mitochondria)
   Genes: PPCDC
   Evidence: PMID 11923312, 13630913, 15893380, 4459135, 6061681

7. HMR_7731, EC 3.1.3.2
   CoA + H2O => dephospho-CoA + Pi  (lysosome)
   Genes: ACP2

8. HMR_3871, EC 2.7.1.24
   ATP + dephospho-CoA => ADP + CoA + H+  (cytosol)
   Genes: COASY
   Evidence: PMID 11923312, 11994049, 13163064, 15893380

9. HMR_4498, EC 3.1.4.14
   [ACP] + H2O => apo-[ACP] + H+ + phosphopantetheine  (cytosol)
   Evidence: PMID 220505, 5671058

10. HMR_4500, EC 2.7.8.-
   apo-[ACP] + CoA => [ACP] + H+ + PAP  (cytosol)
   Genes: AASDHPPT
   Evidence: PMID 12815048, 4561013

11. HMR_4727, EC 2.7.7.3
   ATP + H+ + phosphopantetheine <=> dephospho-CoA + PPi  (cytosol)
   Genes: COASY
   Evidence: PMID 11923312, 11994049, 13163064, 15893380

12. HMR_4732, EC 3.6.1.9
   dephospho-CoA + H2O => AMP + 2 H+ + phosphopantetheine  (cytosol)
   Genes: ENPP1 or ENPP3
   Evidence: PMID 11579996, 11946484

13. HMR_8792
   H2O + phosphopantetheine => pantetheine + Pi  (cytosol)

14. HMR_4714, EC 2.7.1.33, 2.7.1.34
   ATP + pantetheine => ADP + H+ + phosphopantetheine  (cytosol)
   Genes: PANK1 or PANK3 or LOC109274755 or PANK4
   Evidence: PMID 13163064, 15105273, 15659606

15. HMR_4717, EC 3.5.1.92
   H2O + pantetheine <=> cysteamine + pantothenate  (cytosol)
   Genes: LOC109249916
   Evidence: PMID 13163064

16. HMR_4718, EC 2.7.1.33
   ATP + pantothenate => ADP + D-4-phosphopantothenate + H+  (cytosol)
   Genes: PANK1 or PANK3 or LOC109274755 or PANK4
   Evidence: PMID 10625688, 11923312, 13630913, 15105273, 15659606, 15893380, 16040613, 17242360, 2995137, 2999132, 4337331, 7084227

17. HMR_4723, EC 6.3.2.5
   CTP + cysteine + D-4-phosphopantothenate => (R)-4-phosphopantothenoyl-cysteine + CMP + H+ + PPi  (cytosol)
   Genes: PPCS
   Evidence: PMID 11923312, 12906824, 15893380

18. HMR_4725, EC 4.1.1.36
   (R)-4-phosphopantothenoyl-cysteine + H+ => CO2 + phosphopantetheine  (cytosol)
   Genes: PPCDC
   Evidence: PMID 11923312, 13630913, 15893380, 4459135, 6061681

19. HMR_4730, EC 2.7.1.33
   (R)-4-phosphopantothenoyl-cysteine + ADP + H+ <=> ATP + N-pantothenoylcysteine  (cytosol)
   Genes: PANK1 or PANK3 or LOC109274755 or PANK4
   Evidence: PMID 10625688, 13630913, 15105273, 15659606, 16040613

20. HMR_4716, EC 4.1.1.30
   H+ + N-pantothenoylcysteine => CO2 + pantetheine  (cytosol)
   Genes: GCDH or SYCE2
   Evidence: PMID 13163064

Genes: COASY, AASDHPPT, PANK1, PANK3, LOC109274755, PANK4, GCDH, SYCE2, LOC109249916, PPCS, PPCDC, ENPP1, ENPP3, ACP2